L-histidine biosynthesis in Phytophthora kernoviae

Class: Amino-acid biosynthesis. Proteins placed by automatic annotation (unreviewed entries).

Sub-pathway: L-histidine from 5-phospho-alpha-D-ribose 1-diphosphate
Step 1 of 9: ATP phosphoribosyltransferase (EC 2.4.2.17). Genes: BBO99_00006481 (A0A3R7INT0)
  1-(5-phospho-beta-D-ribosyl)-ATP + diphosphate = 5-phospho-alpha-D-ribose 1-diphosphate + ATP [RHEA:18473]
Step 3 of 9: phosphoribosyl-AMP cyclohydrolase (EC 3.5.4.19); phosphoribosyl-ATP diphosphatase (EC 3.6.1.31). Genes: BBO99_00004374 (A0A421GRJ7)
  1-(5-phospho-beta-D-ribosyl)-5'-AMP + H2O = 1-(5-phospho-beta-D-ribosyl)-5-[(5-phospho-beta-D-ribosylamino)methylideneamino]imidazole-4-carboxamide [RHEA:20049]
  1-(5-phospho-beta-D-ribosyl)-ATP + H2O = 1-(5-phospho-beta-D-ribosyl)-5'-AMP + diphosphate + H(+) [RHEA:22828]
Step 5 of 9: imidazole glycerol-phosphate synthase (EC 4.3.2.10); glutaminase (EC 3.5.1.2). Genes: BBO99_00004586 (A0A3R7KUN0)
  5-[(5-phospho-1-deoxy-D-ribulos-1-ylimino)methylamino]-1-(5-phospho-beta-D-ribosyl)imidazole-4-carboxamide + L-glutamine = D-erythro-1-(imidazol-4-yl)glycerol 3-phosphate + 5-amino-1-(5-phospho-beta-D-ribosyl)imidazole-4-carboxamide + L-glutamate + H(+) [RHEA:24793]
  L-glutamine + H2O = L-glutamate + NH4(+) [RHEA:15889]
Step 6 of 9: imidazoleglycerol-phosphate dehydratase (EC 4.2.1.19). Genes: BBO99_00004251 (A0A421GRX8)
  D-erythro-1-(imidazol-4-yl)glycerol 3-phosphate = 3-(imidazol-4-yl)-2-oxopropyl phosphate + H2O [RHEA:11040]

Not placed at a step:
Other members. Genes: BBO99_00004683 (A0A3R7HIU6)
